Peptidoglycan recycling in Chitinophaga lutea

Class: Cell wall biogenesis. Proteins placed by automatic annotation (unreviewed entries).

Member: anhydro-N-acetylmuramic acid kinase (EC 2.7.1.170). Genes: anmK (EGT74_07900, A0A3N4Q797)
  1,6-anhydro-N-acetyl-beta-muramate + ATP + H2O = N-acetyl-D-muramate 6-phosphate + ADP + H(+) [RHEA:24952]
